Organism: Punica granatum
Source: MapMan bin assignment (PLAZA 5.0)

Genes assigned to this bin (2):
- PGR042G3970
- PGR142G3581

MapMan bin: Chromatin organisation > post-translational histone modification > PRC1 bifunctional histone ubiquitination and methylation reader complex > core components > modification writer component RING1
Identifier: 12.3.6.1.2
Parent bin: Chromatin organisation > post-translational histone modification > PRC1 bifunctional histone ubiquitination and methylation reader complex > core components
